Vancomycin resistance - Prochlorococcus sp. MIT 0604
KEGG pathway prc01502
Organism: Prochlorococcus sp. MIT 0604 (Prokaryotes > Bacteria > Cyanobacteriota > Prochlorococcus)
Derived from the reference map by orthology, which does not show that the pathway is active here.
Class: Human Diseases > Drug resistance: antimicrobial

Genes
EW14_0846: D-ala-D-ala dipeptidase [K08641; EC 3.4.13.22]
EW14_1608: D-alanine--D-alanine ligase [K01921; EC 6.3.2.4]
EW14_1885: Alanine racemase [K01775; EC 5.1.1.1]
EW14_0655: UDP-N-acetylmuramoylalanyl-D-glutamyl-2,6-diaminopimelate--D-alanyl-D-alanine ligase [K01929; EC 6.3.2.10]
EW14_2079: Phospho-N-acetylmuramoyl-pentapeptide-transferase [K01000; EC 2.7.8.13]
EW14_0240: UDP-N-acetylglucosamine--N-acetylmuramyl-(pentapeptide) pyrophosphoryl-undecaprenol N-acetylglucosamine transferase [K02563; EC 2.4.1.227]
EW14_0850: D-alanyl-D-alanine carboxypeptidase [K07260; EC 3.4.17.14]
